AGORA2 Pseudomonas aeruginosa PA7: Fatty acid synthesis (part 2 of 2)
Organism: Pseudomonas aeruginosa PA7
139 reactions and 67 genes.
Reactions are grouped by the subsystem they have in other AGORA2 strains.

reaction | equation | compartment | EC | gene rule | PMID
FACOAL140i: Fatty-Acid- Coenzyme A Ligase (Tetradecanoate) | ATP + Coenzyme A + tetradecanoate (n-C14:0) -> AMP + Diphosphate + Tetradecanoyl-CoA (n-C14:0CoA) | cytoplasm | 6.2.1.3 | PSPA7_RS13605 or fadD2 or PSPA7_RS13480 or PSPA7_RS08720 or PSPA7_RS10820 or PSPA7_RS17365 or PSPA7_RS12800 or WP_003148856.1 or PSPA7_RS13610 or PSPA7_RS05920 or PSPA7_RS08725 or fadD1 or PSPA7_RS19045 | -
FACOAL160i: C160 Fatty Acid Activation | ATP + Coenzyme A + Hexadecanoate (n-C16:0) -> AMP + Palmitoyl-CoA (n-C16:0CoA) + Diphosphate | cytoplasm | 6.2.1.3 | PSPA7_RS08720 or PSPA7_RS12800 or PSPA7_RS17365 or PSPA7_RS10820 or PSPA7_RS13605 or PSPA7_RS13480 or fadD2 or fadD1 or PSPA7_RS08725 or PSPA7_RS19045 or WP_003148856.1 or PSPA7_RS13610 or PSPA7_RS05920 | -
FACOAL161: Fatty-Acid- Coenzyme A Ligase (Hexadecenoate) | ATP + Coenzyme A + Hexadecenoate (n-C16:1) <-> AMP + Hexadecenoyl-CoA (n-C16:1CoA) + Diphosphate | cytoplasm | - | PSPA7_RS05920 or WP_003148856.1 or PSPA7_RS13610 or PSPA7_RS19045 or PSPA7_RS08725 or fadD1 or fadD2 or PSPA7_RS13480 or PSPA7_RS13605 or PSPA7_RS10820 or PSPA7_RS17365 or PSPA7_RS12800 or PSPA7_RS08720 | -
FACOAL180i: C180 Fatty Acid Activation | ATP + Coenzyme A + octadecanoate (n-C18:0) -> AMP + Diphosphate + Stearoyl-CoA (n-C18:0CoA) | cytoplasm | 6.2.1.3 | PSPA7_RS17365 or PSPA7_RS12800 or PSPA7_RS10820 or PSPA7_RS08720 or PSPA7_RS13480 or fadD2 or PSPA7_RS13605 or PSPA7_RS19045 or fadD1 or PSPA7_RS08725 or PSPA7_RS05920 or WP_003148856.1 or PSPA7_RS13610 | -
FACOAL181i: C181 Fatty Acid Activation | ATP + Coenzyme A + octadecenoate (n-C18:1) -> AMP + Octadecenoyl-CoA (n-C18:1CoA) + Diphosphate | cytoplasm | 6.2.1.3 | PSPA7_RS08720 or PSPA7_RS12800 or PSPA7_RS17365 or PSPA7_RS10820 or PSPA7_RS13605 or fadD2 or PSPA7_RS13480 or PSPA7_RS08725 or fadD1 or PSPA7_RS19045 or WP_003148856.1 or PSPA7_RS13610 or PSPA7_RS05920 | -
FACOALAI15: fatty-acid--CoA ligase (ANTEISO15) | ATP + Coenzyme A + Fatty acid (Anteiso-C15:0) <-> fa4coa,Anteiso-C15:0 CoA Anteisopentadecanoyl-CoA + AMP + Diphosphate | cytoplasm | 6.2.1.3 | WP_003148856.1 or PSPA7_RS13610 or PSPA7_RS05920 or fadD1 or PSPA7_RS08725 or PSPA7_RS19045 or PSPA7_RS13605 or PSPA7_RS13480 or fadD2 or PSPA7_RS08720 or PSPA7_RS17365 or PSPA7_RS12800 or PSPA7_RS10820 | -
FACOALAI17: fatty-acid--CoA ligase (ANTEISO17) | ATP + Coenzyme A + Fatty acid (Anteiso-C17:0) <-> fa12coa,Anteiso-C17:0 CoA Anteisoheptadecanoyl-CoA + AMP + Diphosphate | cytoplasm | 6.2.1.3 | PSPA7_RS13605 or fadD2 or PSPA7_RS13480 or PSPA7_RS08720 or PSPA7_RS17365 or PSPA7_RS12800 or PSPA7_RS10820 or PSPA7_RS13610 or WP_003148856.1 or PSPA7_RS05920 or PSPA7_RS08725 or fadD1 or PSPA7_RS19045 | -
FACOALI14: fatty-acid--CoA ligase (ISO14) | ATP + Coenzyme A + Fatty acid (Iso-C14:0) <-> AMP + fa1coa,Iso-C14:0 CoA Isotetradecanoyl-CoA + Diphosphate | cytoplasm | 6.2.1.3 | PSPA7_RS19045 or PSPA7_RS08725 or fadD1 or PSPA7_RS05920 or PSPA7_RS13610 or WP_003148856.1 or PSPA7_RS10820 or PSPA7_RS17365 or PSPA7_RS12800 or PSPA7_RS08720 or fadD2 or PSPA7_RS13480 or PSPA7_RS13605 | -
FACOALI15: fatty-acid--CoA ligase (ISO15) | ATP + Coenzyme A + Fatty acid (Iso-C15:0) <-> AMP + fa3coa,Iso-C15:0 CoA Isopentadecanoyl-CoA + Diphosphate | cytoplasm | 6.2.1.3 | PSPA7_RS17365 or PSPA7_RS12800 or PSPA7_RS10820 or PSPA7_RS08720 or fadD2 or PSPA7_RS13480 or PSPA7_RS13605 or PSPA7_RS19045 or PSPA7_RS08725 or fadD1 or PSPA7_RS05920 or WP_003148856.1 or PSPA7_RS13610 | -
FACOALI16: fatty-acid--CoA ligase (ISO16) | ATP + Coenzyme A + Fatty acid (iso-C16:0) <-> AMP + fa6coa,Iso-C16:0 CoA Isohexadecanoyl-CoA + Diphosphate | cytoplasm | 6.2.1.3 | PSPA7_RS13480 or fadD2 or PSPA7_RS13605 or PSPA7_RS10820 or PSPA7_RS17365 or PSPA7_RS12800 or PSPA7_RS08720 or PSPA7_RS05920 or PSPA7_RS13610 or WP_003148856.1 or PSPA7_RS19045 or fadD1 or PSPA7_RS08725 | -
FACOALI17: fatty-acid--CoA ligase (ISO17) | ATP + Coenzyme A + Fatty acid (Iso-C17:0) <-> AMP + fa11coa, Iso-C17:0 CoA Isoheptadecanoyl-CoA + Diphosphate | cytoplasm | 6.2.1.3 | PSPA7_RS13605 or PSPA7_RS13480 or fadD2 or PSPA7_RS08720 or PSPA7_RS10820 or PSPA7_RS17365 or PSPA7_RS12800 or WP_003148856.1 or PSPA7_RS13610 or PSPA7_RS05920 or fadD1 or PSPA7_RS08725 or PSPA7_RS19045 | -
FACOALib: fatty-acid-CoA ligase (isobutyrate) | ATP + Coenzyme A + Isobutyrate, 2-Methylpropanoate -> AMP + isobutyryl-CoA(4-) + Diphosphate | cytoplasm | 6.2.1.3 | - | -
FACOALiv: fatty-acid-CoA ligase (isovalerate) | ATP + Coenzyme A + Isovalerate, 3-Methylbutanoate -> AMP + Isovaleryl-CoA + Diphosphate | cytoplasm | 6.2.1.3 | - | -
HACD1: 3-hydroxyacyl-CoA dehydrogenase (acetoacetyl-CoA) | Acetoacetyl-CoA + proton + Nicotinamide adenine dinucleotide - reduced <-> (S)-3-hydroxybutanoyl-CoA(4-) + Nicotinamide adenine dinucleotide | cytoplasm | 1.1.1.35 | ((PSPA7_RS22720 or PSPA7_RS16935) and (WP_012076214.1 or PSPA7_RS21010 or PSPA7_RS10260 or PSPA7_RS12815 or PSPA7_RS17310 or WP_012074729.1 or PSPA7_RS16935 or WP_012077820.1 or PSPA7_RS28305 or WP_012076767.1 or WP_012076265.1 or PSPA7_RS29430 or WP_041025390.1)) or WP_012077820.1 or PSPA7_RS28305 or PSPA7_RS16935 or WP_012076265.1 or WP_012076767.1 or PSPA7_RS29430 or WP_041025390.1 or WP_012076214.1 or PSPA7_RS21010 or PSPA7_RS10260 or PSPA7_RS12815 or PSPA7_RS17310 or WP_012074729.1 | -
HACD2: 3-hydroxyacyl-CoA dehydrogenase (3-oxohexanoyl-CoA) | 3-Oxohexanoyl-CoA + proton + Nicotinamide adenine dinucleotide - reduced <-> (S)-3-Hydroxyhexanoyl-CoA + Nicotinamide adenine dinucleotide | cytoplasm | 1.1.1.35 | ((PSPA7_RS16935 or PSPA7_RS22720) and (PSPA7_RS21010 or WP_012076214.1 or PSPA7_RS10260 or PSPA7_RS17310 or PSPA7_RS12815 or WP_012074729.1 or WP_012076767.1 or WP_012076265.1 or PSPA7_RS28305 or WP_012077820.1 or PSPA7_RS16935 or PSPA7_RS29430 or WP_041025390.1)) or WP_041025390.1 or PSPA7_RS29430 or WP_012077820.1 or PSPA7_RS28305 or PSPA7_RS16935 or WP_012076265.1 or WP_012076767.1 or WP_012074729.1 or PSPA7_RS12815 or PSPA7_RS17310 or PSPA7_RS10260 or WP_012076214.1 or PSPA7_RS21010 | -
HACD3: 3-hydroxyacyl-CoA dehydrogenase (3-oxooctanoyl-CoA) | 3-Oxooctanoyl-CoA + proton + Nicotinamide adenine dinucleotide - reduced <-> (S)-3-Hydroxyoctanoyl-CoA + Nicotinamide adenine dinucleotide | cytoplasm | 1.1.1.35 | ((PSPA7_RS22720 or PSPA7_RS16935) and (WP_041025390.1 or PSPA7_RS29430 or WP_012076767.1 or WP_012076265.1 or WP_012077820.1 or PSPA7_RS16935 or PSPA7_RS28305 or PSPA7_RS17310 or WP_012074729.1 or PSPA7_RS12815 or PSPA7_RS10260 or PSPA7_RS21010 or WP_012076214.1)) or WP_012076265.1 or WP_012076767.1 or WP_012077820.1 or PSPA7_RS16935 or PSPA7_RS28305 or PSPA7_RS29430 or WP_041025390.1 or PSPA7_RS21010 or WP_012076214.1 or PSPA7_RS10260 or PSPA7_RS17310 or PSPA7_RS12815 or WP_012074729.1 | -
ECOAH3: 3-hydroxyacyl-CoA dehydratase (3-hydroxyoctanoyl-CoA) | (S)-3-Hydroxyoctanoyl-CoA <-> Water + trans-Oct-2-enoyl-CoA | cytoplasm | 4.2.1.17 | WP_041025302.1 or PSPA7_RS10260 or PSPA7_RS27260 or PSPA7_RS08125 or WP_012077667.1 or B7D75_RS21540 or WP_012075268.1 or WP_012077049.1 or B7D75_RS22225 or PSPA7_RS28305 or PSPA7_RS11085 or WP_012076210.1 or WP_012076512.1 or atuE or PSPA7_RS19040 or B7D75_RS15875 or WP_003154959.1 or PSPA7_RS23330 or WP_003150310.1 or WP_012076769.1 | -
ACOAD3rev: acyl-CoA dehydrogenase (octanoyl-CoA), reversed | proton + Nicotinamide adenine dinucleotide - reduced + trans-Oct-2-enoyl-CoA -> Nicotinamide adenine dinucleotide + Octanoyl-CoA (n-C8:0CoA) | cytoplasm | 1.3.8.7, 1.3.8.8 | PSPA7_RS10135 or PSPA7_RS15565 or PSPA7_RS11225 or PSPA7_RS18060 or PSPA7_RS13940 | -
HACD4: 3-hydroxyacyl-CoA dehydrogenase (3-oxodecanoyl-CoA) | 3-Oxodecanoyl-CoA + proton + Nicotinamide adenine dinucleotide - reduced <-> (S)-3-Hydroxydecanoyl-CoA + Nicotinamide adenine dinucleotide | cytoplasm | 1.1.1.35 | ((WP_012076214.1 or PSPA7_RS21010 or WP_012074729.1 or PSPA7_RS17310 or PSPA7_RS12815 or PSPA7_RS10260 or WP_012077820.1 or PSPA7_RS28305 or PSPA7_RS16935 or WP_012076767.1 or WP_012076265.1 or WP_041025390.1 or PSPA7_RS29430) and (PSPA7_RS16935 or PSPA7_RS22720)) or PSPA7_RS21010 or WP_012076214.1 or PSPA7_RS12815 or PSPA7_RS17310 or WP_012074729.1 or PSPA7_RS10260 or WP_012076265.1 or WP_012076767.1 or WP_012077820.1 or PSPA7_RS28305 or PSPA7_RS16935 or WP_041025390.1 or PSPA7_RS29430 | -
ECOAH4: 3-hydroxyacyl-CoA dehydratase (3-hydroxydecanoyl-CoA) | (S)-3-Hydroxydecanoyl-CoA <-> trans-Dec-2-enoyl-CoA + Water | cytoplasm | 4.2.1.17 | B7D75_RS15875 or PSPA7_RS19040 or atuE or WP_012076210.1 or WP_012076512.1 or PSPA7_RS23330 or WP_003150310.1 or WP_012076769.1 or WP_003154959.1 or PSPA7_RS08125 or PSPA7_RS27260 or WP_041025302.1 or PSPA7_RS10260 or PSPA7_RS11085 or PSPA7_RS28305 or B7D75_RS22225 or WP_012077049.1 or WP_012075268.1 or B7D75_RS21540 or WP_012077667.1 | -
ACOAD4rev: acyl-CoA dehydrogenase (decanoyl-CoA), reversed | trans-Dec-2-enoyl-CoA + proton + Nicotinamide adenine dinucleotide - reduced -> Decanoyl-CoA (n-C10:0CoA) + Nicotinamide adenine dinucleotide | cytoplasm | 1.3.8.7, 1.3.8.8 | PSPA7_RS13940 or PSPA7_RS18060 or PSPA7_RS11225 or PSPA7_RS15565 or PSPA7_RS10135 | -
HACD5: 3-hydroxyacyl-CoA dehydrogenase (3-oxododecanoyl-CoA) | 3-Oxododecanoyl-CoA + proton + Nicotinamide adenine dinucleotide - reduced <-> (S)-3-Hydroxydodecanoyl-CoA + Nicotinamide adenine dinucleotide | cytoplasm | 1.1.1.35 | ((PSPA7_RS22720 or PSPA7_RS16935) and (PSPA7_RS21010 or WP_012076214.1 or WP_012074729.1 or PSPA7_RS12815 or PSPA7_RS17310 or PSPA7_RS10260 or WP_012076767.1 or WP_012076265.1 or WP_012077820.1 or PSPA7_RS28305 or PSPA7_RS16935 or WP_041025390.1 or PSPA7_RS29430)) or PSPA7_RS21010 or WP_012076214.1 or WP_012074729.1 or PSPA7_RS17310 or PSPA7_RS12815 or PSPA7_RS10260 or WP_012076265.1 or WP_012076767.1 or PSPA7_RS16935 or WP_012077820.1 or PSPA7_RS28305 or WP_041025390.1 or PSPA7_RS29430 | -
ECOAH5: 3-hydroxyacyl-CoA dehydratase (3-hydroxydodecanoyl-CoA) | (S)-3-Hydroxydodecanoyl-CoA <-> trans-Dodec-2-enoyl-CoA + Water | cytoplasm | 4.2.1.17 | WP_012076210.1 or WP_012076512.1 or B7D75_RS15875 or atuE or PSPA7_RS19040 or WP_003154959.1 or PSPA7_RS23330 or WP_003150310.1 or WP_012076769.1 or WP_041025302.1 or PSPA7_RS27260 or PSPA7_RS10260 or PSPA7_RS08125 or WP_012075268.1 or WP_012077049.1 or B7D75_RS22225 or WP_012077667.1 or B7D75_RS21540 or PSPA7_RS28305 or PSPA7_RS11085 | -
ACOAD5rev: acyl-CoA dehydrogenase (dodecanoyl-CoA), reversed | trans-Dodec-2-enoyl-CoA + proton + Nicotinamide adenine dinucleotide - reduced -> Dodecanoyl-CoA (n-C12:0CoA) + Nicotinamide adenine dinucleotide | cytoplasm | 1.3.8.7, 1.3.8.8 | PSPA7_RS13940 or PSPA7_RS18060 or PSPA7_RS11225 or PSPA7_RS15565 or PSPA7_RS10135 | -
HACD6: 3-hydroxyacyl-CoA dehydrogenase (3-oxotetradecanoyl-CoA) | 3-Oxotetradecanoyl-CoA + proton + Nicotinamide adenine dinucleotide - reduced <-> (S)-3-Hydroxytetradecanoyl-CoA + Nicotinamide adenine dinucleotide | cytoplasm | 1.1.1.35 | ((PSPA7_RS16935 or PSPA7_RS22720) and (PSPA7_RS16935 or WP_012077820.1 or PSPA7_RS28305 or WP_012076265.1 or WP_012076767.1 or WP_041025390.1 or PSPA7_RS29430 or WP_012076214.1 or PSPA7_RS21010 or WP_012074729.1 or PSPA7_RS17310 or PSPA7_RS12815 or PSPA7_RS10260)) or WP_012077820.1 or PSPA7_RS16935 or PSPA7_RS28305 or WP_012076265.1 or WP_012076767.1 or PSPA7_RS29430 or WP_041025390.1 or WP_012076214.1 or PSPA7_RS21010 or PSPA7_RS10260 or WP_012074729.1 or PSPA7_RS12815 or PSPA7_RS17310 | -
ECOAH6: 3-hydroxyacyl-CoA dehydratase (3-hydroxytetradecanoyl-CoA) | (S)-3-Hydroxytetradecanoyl-CoA <-> Water + trans-Tetradec-2-enoyl-CoA | cytoplasm | 4.2.1.17 | PSPA7_RS23330 or WP_003150310.1 or WP_012076769.1 or WP_003154959.1 or atuE or PSPA7_RS19040 or B7D75_RS15875 or WP_012076210.1 or WP_012076512.1 or PSPA7_RS11085 or PSPA7_RS28305 or WP_012077667.1 or B7D75_RS21540 or WP_012077049.1 or WP_012075268.1 or B7D75_RS22225 or PSPA7_RS08125 or PSPA7_RS10260 or WP_041025302.1 or PSPA7_RS27260 | -
ACOAD6rev: acyl-CoA dehydrogenase (tetradecanoyl-CoA), reversed | proton + Nicotinamide adenine dinucleotide - reduced + trans-Tetradec-2-enoyl-CoA -> Nicotinamide adenine dinucleotide + Tetradecanoyl-CoA (n-C14:0CoA) | cytoplasm | 1.3.8.7, 1.3.8.8 | PSPA7_RS10135 or PSPA7_RS15565 or PSPA7_RS11225 or PSPA7_RS18060 or PSPA7_RS13940 | -
HACD7: 3-hydroxyacyl-CoA dehydrogenase (3-oxohexadecanoyl-CoA) | 3-oxopalmitoyl-CoA(4-) + proton + Nicotinamide adenine dinucleotide - reduced <-> (S)-3-Hydroxyhexadecanoyl-CoA + Nicotinamide adenine dinucleotide | cytoplasm | 1.1.1.35 | ((PSPA7_RS12815 or WP_012074729.1 or PSPA7_RS17310 or PSPA7_RS10260 or WP_012076214.1 or PSPA7_RS21010 or WP_041025390.1 or PSPA7_RS29430 or WP_012077820.1 or PSPA7_RS28305 or PSPA7_RS16935 or WP_012076265.1 or WP_012076767.1) and (PSPA7_RS22720 or PSPA7_RS16935)) or WP_012076214.1 or PSPA7_RS21010 or PSPA7_RS17310 or WP_012074729.1 or PSPA7_RS12815 or PSPA7_RS10260 or PSPA7_RS16935 or WP_012077820.1 or PSPA7_RS28305 or WP_012076767.1 or WP_012076265.1 or WP_041025390.1 or PSPA7_RS29430 | -
ECOAH7: 3-hydroxyacyl-CoA dehydratase (3-hydroxyhexadecanoyl-CoA) | (S)-3-Hydroxyhexadecanoyl-CoA <-> Water + trans-Hexadec-2-enoyl-CoA | cytoplasm | 4.2.1.17 | PSPA7_RS11085 or PSPA7_RS28305 or WP_012077049.1 or WP_012075268.1 or B7D75_RS22225 or WP_012077667.1 or B7D75_RS21540 or PSPA7_RS08125 or PSPA7_RS27260 or WP_041025302.1 or PSPA7_RS10260 or WP_003150310.1 or PSPA7_RS23330 or WP_012076769.1 or WP_003154959.1 or B7D75_RS15875 or atuE or PSPA7_RS19040 or WP_012076210.1 or WP_012076512.1 | -
ACOAD7i: acyl-CoA dehydrogenase (hexadecanoyl-CoA), irreversible | proton + trans-Hexadec-2-enoyl-CoA + Nicotinamide adenine dinucleotide - reduced -> Nicotinamide adenine dinucleotide + Palmitoyl-CoA (n-C16:0CoA) | cytoplasm | 1.3.8.7, 1.3.8.8 | PSPA7_RS15565 or PSPA7_RS11225 or PSPA7_RS18060 or PSPA7_RS13940 or PSPA7_RS10135 | -
HADPCOADH3: 3-hydroxyadipyl-CoA dehydrogenase (NADH) | (3S)-3-Hydroxyadipyl-CoA + Nicotinamide adenine dinucleotide -> proton + Nicotinamide adenine dinucleotide - reduced + 3-Oxoadipyl-CoA | cytoplasm | 1.1.1.35 | ((PSPA7_RS22720 or PSPA7_RS16935) and (WP_012076767.1 or WP_012076265.1 or WP_012077820.1 or PSPA7_RS16935 or PSPA7_RS28305 or PSPA7_RS29430 or WP_041025390.1 or PSPA7_RS21010 or WP_012076214.1 or PSPA7_RS10260 or WP_012074729.1 or PSPA7_RS12815 or PSPA7_RS17310)) or WP_012074729.1 or PSPA7_RS17310 or PSPA7_RS12815 or PSPA7_RS10260 or WP_012076214.1 or PSPA7_RS21010 or WP_041025390.1 or PSPA7_RS29430 or PSPA7_RS16935 or WP_012077820.1 or PSPA7_RS28305 or WP_012076265.1 or WP_012076767.1 | -
KAS14: beta-ketoacyl-ACP synthase | Acetyl-ACP + proton + Malonyl-[acyl-carrier protein] -> acyl carrier protein + Acetoacetyl-ACP + Carbon dioxide | cytoplasm | 2.3.1.41 | ((PSPA7_RS20900 or PSPA7_RS20370 or PSPA7_RS08765) and (PSPA7_RS10510 or PSPA7_RS28220)) or PSPA7_RS17405 or WP_033999374.1 or WP_012074801.1 | -
3OAR40: 3-oxoacyl-[acyl-carrier-protein] reductase (n-C4:0) | Acetoacetyl-ACP + proton + Nicotinamide adenine dinucleotide phosphate - reduced <-> (3R)-3-Hydroxyacyl-[acyl-carrier protein] + Nicotinamide adenine dinucleotide phosphate | cytoplasm | 1.1.1.100 | PSPA7_RS26290 or PSPA7_RS15325 or PSPA7_RS20365 or PSPA7_RS10500 | -
3HAD40: 3-hydroxyacyl-[acyl-carrier-protein] dehydratase (n-C4:0) | (3R)-3-Hydroxyacyl-[acyl-carrier protein] -> But-2-enoyl-[acyl-carrier protein] + Water | cytoplasm | 4.2.1.59 | - | -
EAR40x: enoyl-[acyl-carrier-protein] reductase (NADH) (n-C4:0) | But-2-enoyl-[acyl-carrier protein] + proton + Nicotinamide adenine dinucleotide - reduced -> Butyryl-ACP (n-C4:0ACP) + Nicotinamide adenine dinucleotide | cytoplasm | 1.3.1.9 | PSPA7_RS16565 | -
3OAS60: 3-oxoacyl-[acyl-carrier-protein] synthase (n-C6:0) | Butyryl-ACP (n-C4:0ACP) + proton + Malonyl-[acyl-carrier protein] -> 3-Oxohexanoyl-[acyl-carrier protein] + acyl carrier protein + Carbon dioxide | cytoplasm | 2.3.1.41 | ((PSPA7_RS28220 or PSPA7_RS10510) and (PSPA7_RS08765 or PSPA7_RS20370 or PSPA7_RS20900)) or PSPA7_RS17405 or WP_033999374.1 or WP_012074801.1 | -
3OAR60: 3-oxoacyl-[acyl-carrier-protein] reductase (n-C6:0) | 3-Oxohexanoyl-[acyl-carrier protein] + proton + Nicotinamide adenine dinucleotide phosphate - reduced <-> (R)-3-Hydroxyhexanoyl-[acyl-carrier protein] + Nicotinamide adenine dinucleotide phosphate | cytoplasm | 1.1.1.100 | PSPA7_RS26290 or PSPA7_RS15325 or PSPA7_RS20365 or PSPA7_RS10500 | -
3HAD60: 3-hydroxyacyl-[acyl-carrier-protein] dehydratase (n-C6:0) | (R)-3-Hydroxyhexanoyl-[acyl-carrier protein] -> Water + trans-Hex-2-enoyl-[acyl-carrier protein] | cytoplasm | 4.2.1.59 | - | -
EAR60x: enoyl-[acyl-carrier-protein] reductase (NADH) (n-C6:0) | proton + Nicotinamide adenine dinucleotide - reduced + trans-Hex-2-enoyl-[acyl-carrier protein] -> Hexanoyl-ACP (n-C6:0ACP) + Nicotinamide adenine dinucleotide | cytoplasm | 1.3.1.9 | PSPA7_RS16565 | -
3OAS80: 3-oxoacyl-[acyl-carrier-protein] synthase (n-C8:0) | proton + Hexanoyl-ACP (n-C6:0ACP) + Malonyl-[acyl-carrier protein] -> 3-Oxooctanoyl-[acyl-carrier protein] + acyl carrier protein + Carbon dioxide | cytoplasm | 2.3.1.41 | ((PSPA7_RS28220 or PSPA7_RS10510) and (PSPA7_RS08765 or PSPA7_RS20900 or PSPA7_RS20370)) or PSPA7_RS17405 or WP_012074801.1 or WP_033999374.1 | -
3OAR80: 3-oxoacyl-[acyl-carrier-protein] reductase (n-C8:0) | 3-Oxooctanoyl-[acyl-carrier protein] + proton + Nicotinamide adenine dinucleotide phosphate - reduced <-> (R)-3-Hydroxyoctanoyl-[acyl-carrier protein] + Nicotinamide adenine dinucleotide phosphate | cytoplasm | 1.1.1.100 | PSPA7_RS20365 or PSPA7_RS10500 or PSPA7_RS15325 or PSPA7_RS26290 | -
3HAD80: 3-hydroxyacyl-[acyl-carrier-protein] dehydratase (n-C8:0) | (R)-3-Hydroxyoctanoyl-[acyl-carrier protein] -> Water + trans-Oct-2-enoyl-[acyl-carrier protein] | cytoplasm | 4.2.1.59 | - | -
EAR80x: enoyl-[acyl-carrier-protein] reductase (NADH) (n-C8:0) | proton + Nicotinamide adenine dinucleotide - reduced + trans-Oct-2-enoyl-[acyl-carrier protein] -> Nicotinamide adenine dinucleotide + Octanoyl-ACP (n-C8:0ACP) | cytoplasm | 1.3.1.9 | PSPA7_RS16565 | -
3OAS100: 3-oxoacyl-[acyl-carrier-protein] synthase (n-C10:0) | proton + Malonyl-[acyl-carrier protein] + Octanoyl-ACP (n-C8:0ACP) -> 3-Oxodecanoyl-[acyl-carrier protein] + acyl carrier protein + Carbon dioxide | cytoplasm | 2.3.1.41 | ((PSPA7_RS28220 or PSPA7_RS10510) and (PSPA7_RS08765 or PSPA7_RS20370 or PSPA7_RS20900)) or PSPA7_RS17405 or WP_012074801.1 or WP_033999374.1 | -
3OAR100: 3-oxoacyl-[acyl-carrier-protein] reductase (n-C10:0) | 3-Oxodecanoyl-[acyl-carrier protein] + proton + Nicotinamide adenine dinucleotide phosphate - reduced <-> (R)-3-Hydroxydecanoyl-[acyl-carrier protein] + Nicotinamide adenine dinucleotide phosphate | cytoplasm | 1.1.1.100 | PSPA7_RS15325 or PSPA7_RS10500 or PSPA7_RS20365 or PSPA7_RS26290 | -
3HAD100: 3-hydroxyacyl-[acyl-carrier-protein] dehydratase (n-C10:0) | (R)-3-Hydroxydecanoyl-[acyl-carrier protein] -> Water + trans-Dec-2-enoyl-[acyl-carrier protein] | cytoplasm | 4.2.1.59 | - | -
EAR100x: enoyl-[acyl-carrier-protein] reductase (NADH) (n-C10:0) | proton + Nicotinamide adenine dinucleotide - reduced + trans-Dec-2-enoyl-[acyl-carrier protein] -> Decanoyl-ACP (n-C10:0ACP) + Nicotinamide adenine dinucleotide | cytoplasm | 1.3.1.9 | PSPA7_RS16565 | -
3OAS120: 3-oxoacyl-[acyl-carrier-protein] synthase (n-C12:0) | Decanoyl-ACP (n-C10:0ACP) + proton + Malonyl-[acyl-carrier protein] -> 3-Oxododecanoyl-[acyl-carrier protein] + acyl carrier protein + Carbon dioxide | cytoplasm | 2.3.1.41 | ((PSPA7_RS08765 or PSPA7_RS20370 or PSPA7_RS20900) and (PSPA7_RS28220 or PSPA7_RS10510)) or PSPA7_RS17405 or WP_012074801.1 or WP_033999374.1 | -
3OAR120: 3-oxoacyl-[acyl-carrier-protein] reductase (n-C12:0) | 3-Oxododecanoyl-[acyl-carrier protein] + proton + Nicotinamide adenine dinucleotide phosphate - reduced <-> (R)-3-Hydroxydodecanoyl-[acyl-carrier protein] + Nicotinamide adenine dinucleotide phosphate | cytoplasm | 1.1.1.100 | PSPA7_RS26290 or PSPA7_RS20365 or PSPA7_RS10500 or PSPA7_RS15325 | -
3HAD120: 3-hydroxyacyl-[acyl-carrier-protein] dehydratase (n-C12:0) | (R)-3-Hydroxydodecanoyl-[acyl-carrier protein] -> Water + trans-Dodec-2-enoyl-[acyl-carrier protein] | cytoplasm | 4.2.1.59 | - | -
EAR120x: enoyl-[acyl-carrier-protein] reductase (NADH) (n-C12:0) | proton + Nicotinamide adenine dinucleotide - reduced + trans-Dodec-2-enoyl-[acyl-carrier protein] -> Dodecanoyl-ACP (n-C12:0ACP) + Nicotinamide adenine dinucleotide | cytoplasm | 1.3.1.9 | PSPA7_RS16565 | -
3OAS140: 3-oxoacyl-[acyl-carrier-protein] synthase (n-C14:0) | Dodecanoyl-ACP (n-C12:0ACP) + proton + Malonyl-[acyl-carrier protein] -> 3-Oxotetradecanoyl-[acyl-carrier protein] + acyl carrier protein + Carbon dioxide | cytoplasm | 2.3.1.41 | ((PSPA7_RS10510 or PSPA7_RS28220) and (PSPA7_RS08765 or PSPA7_RS20900 or PSPA7_RS20370)) or PSPA7_RS17405 or WP_033999374.1 or WP_012074801.1 | -
3OAR140: 3-oxoacyl-[acyl-carrier-protein] reductase (n-C14:0) | 3-Oxotetradecanoyl-[acyl-carrier protein] + proton + Nicotinamide adenine dinucleotide phosphate - reduced <-> (R)-3-Hydroxytetradecanoyl-[acyl-carrier protein] + Nicotinamide adenine dinucleotide phosphate | cytoplasm | 1.1.1.100 | PSPA7_RS26290 or PSPA7_RS15325 or PSPA7_RS10500 or PSPA7_RS20365 | -
3HAD140: 3-hydroxyacyl-[acyl-carrier-protein] dehydratase (n-C14:0) | (R)-3-Hydroxytetradecanoyl-[acyl-carrier protein] -> Water + trans-Tetradec-2-enoyl-[acyl-carrier protein] | cytoplasm | 4.2.1.59 | - | -
EAR140x: enoyl-[acyl-carrier-protein] reductase (NADH) (n-C14:0) | proton + Nicotinamide adenine dinucleotide - reduced + trans-Tetradec-2-enoyl-[acyl-carrier protein] -> Myristoyl-ACP (n-C14:0ACP) + Nicotinamide adenine dinucleotide | cytoplasm | 1.3.1.9 | PSPA7_RS16565 | -
3OAS160: 3-oxoacyl-[acyl-carrier-protein] synthase (n-C16:0) | proton + Malonyl-[acyl-carrier protein] + Myristoyl-ACP (n-C14:0ACP) -> 3-Oxohexadecanoyl-[acyl-carrier protein] + acyl carrier protein + Carbon dioxide | cytoplasm | 2.3.1.41 | ((PSPA7_RS20900 or PSPA7_RS20370 or PSPA7_RS08765) and (PSPA7_RS10510 or PSPA7_RS28220)) or PSPA7_RS17405 or WP_033999374.1 or WP_012074801.1 | -
3OAR160: 3-oxoacyl-[acyl-carrier-protein] reductase (n-C16:0) | 3-Oxohexadecanoyl-[acyl-carrier protein] + proton + Nicotinamide adenine dinucleotide phosphate - reduced <-> R-3-hydroxypalmitoyl-[acyl-carrier protein] + Nicotinamide adenine dinucleotide phosphate | cytoplasm | 1.1.1.100 | PSPA7_RS26290 or PSPA7_RS15325 or PSPA7_RS10500 or PSPA7_RS20365 | -
RE0577C: Palmitoyl Coenzyme A Hydrolase | arachidyl coenzyme A + Water <-> arachidate + Coenzyme A + proton | cytoplasm | - | WP_012077978.1 | -
RE0578C: Palmitoyl Coenzyme A Hydrolase | docosanoylcoa + Water <-> Coenzyme A + Behenic acid + proton | cytoplasm | - | PSPA7_RS07210 or fghA | -
RE0579C: Palmitoyl Coenzyme A Hydrolase | Water + tetracosanoyl-CoA (n-C24:0CoA) <-> Coenzyme A + proton + lignocerate | cytoplasm | 3.1.2.2 | fghA or PSPA7_RS07210 | -
RE3237C: RE3237 | Water + nervonyl coenzyme A <-> Coenzyme A + proton + nervonate | cytoplasm | - | PSPA7_RS07210 or fghA | -
RE3238C: RE3238 | 11-cis-eicosenoyl-CoA + Water <-> Eicosenoic acid + Coenzyme A + proton | cytoplasm | - | fghA or PSPA7_RS07210 | -
RE3239C: RE3239 | cis-13-docosenoyl-CoA + Water <-> Coenzyme A + docosenoic acid (C22:1) + proton | cytoplasm | - | PSPA7_RS07210 or fghA | -